Chondroitin sulfate biosynthesis in Phoenicopterus ruber ruber

Class: Glycan metabolism. Proteins placed by automatic annotation (unreviewed entries).

Member: protein xylosyltransferase (EC 2.4.2.26). Genes: N337_09955 (A0A091UFL1)
  L-seryl-[protein] + UDP-alpha-D-xylose = 3-O-(beta-D-xylosyl)-L-seryl-[protein] + UDP + H(+) [RHEA:50192]
